Bbs7
Organism: Mus musculus (translated from human by orthology)
Identifier: Q8K2G4
Protein name: BBSome complex member BBS7

Regulation collected from pathway and interaction resources:
1. Ar (Androgen receptor) regulates transcription of Bbs7 [HTRIdb; PMID 20610535]
2. E2f4 (Transcription factor E2F4) regulates transcription of Bbs7 [HTRIdb; PMID 17531812]
3. Foxp3 (Forkhead box protein P3) regulates transcription of Bbs7 [HTRIdb; PMID 20554955]
4. Binding partners, no direction known: Aldob [Lit-BM-17, SPIKE; PMID 18000879]; Bbs1 [HINT, IntAct; PMID 17574030, 22500027, 33961781]; Bbs10 [HINT, IntAct; PMID 20080638, 33961781]; Bbs12 [HINT, IntAct; PMID 20080638, 22500027, 33961781]; Bbs2 [HINT, IntAct; PMID 17574030, 20080638, 22500027, 33961781]; Cct2 [HINT, IntAct; PMID 20080638, 22500027]